Organism: Dacryopinax primogenitus. Proteins placed by automatic annotation (unreviewed entries).

Other members. Genes: DACRYDRAFT_20929 (M5GDA0)

Pathway: S-adenosylmethioninamine biosynthesis (amine and polyamine biosynthesis) in Dacryopinax primogenitus.
